Organism: Sphingobium indicum UT26S, genome GCF_000091125.1 (Alphaproteobacteria); 6 of 8 orthologous groups of one pathway present.

- PlsC, 1-acyl-sn-glycerol-3-phosphate acyltransferase (COG0204; EC 2.3.1.51): SJA_RS00605 (WP_013038773.1, 231 aa), SJA_RS09715 (WP_013040348.1, 246 aa), SJA_RS16845 (WP_013053635.1, 1131 aa)
- CdsA, CDP-diglyceride synthetase (COG0575; EC 2.7.7.41): SJA_RS11440 (WP_041386480.1, 259 aa)
- Cls, Phosphatidylserine/phosphatidylglycerophosphate/cardiolipin synthase (COG1502; EC 2.7.8.8): SJA_RS00470 (WP_013038754.1, 485 aa), SJA_RS03425 (WP_013039243.1, 408 aa)
- Psd, Phosphatidylserine decarboxylase (COG0688; EC 4.1.1.65): SJA_RS11480 (WP_013040633.1, 244 aa)
- PgsA, Phosphatidylglycerophosphate synthase (COG0558; EC 2.7.8.5): SJA_RS10785 (WP_007685319.1, 187 aa), SJA_RS11575 (WP_253720653.1, 359 aa)
- PgpB, Membrane-associated phospholipid phosphatase (COG0671; EC 3.1.3.27): SJA_RS09740 (WP_041385931.1, 228 aa)
Not found in this genome: PlsB (COG2937), PgpA (COG1267)

Pathway or system: Phospholipid biosynthesis.
